# Fatty acid biosynthesis - Acidithiobacillus sibiricus A1
KEGG pathway asib00061
Organism: Acidithiobacillus sibiricus A1 (Prokaryotes > Bacteria > other Pseudomonadota > Acidithiobacillales)
Genes are placed on KEGG's reference pathway by orthology. The organism may not use every step.
Only part of this genome's gene assignments is listed here.
Class: Metabolism > Lipid metabolism

[Reactions]
Acetyl-[acyl-carrier protein] + Malonyl-[acyl-carrier protein] => Acetoacetyl-[acp]. Acetyl-[acyl-carrier protein] + Malonyl-[acyl-carrier protein] <=> Acetoacetyl-[acp] + CO2 + Acyl-carrier protein (R04355, EC 2.3.1.179). Catalysed by 3-oxoacyl-[acyl-carrier-protein] synthase II: fabF (R4T48_05440).
Butyryl-[acp] + Malonyl-[acyl-carrier protein] => 3-Oxohexanoyl-[acp]. Butyryl-[acp] + Malonyl-[acyl-carrier protein] <=> 3-Oxohexanoyl-[acp] + CO2 + Acyl-carrier protein (R04952, EC 2.3.1.179). Catalysed by 3-oxoacyl-[acyl-carrier-protein] synthase II: fabF.
Hexanoyl-[acp] + Malonyl-[acyl-carrier protein] => 3-Oxooctanoyl-[acp]. Hexanoyl-[acp] + Malonyl-[acyl-carrier protein] <=> 3-Oxooctanoyl-[acp] + CO2 + Acyl-carrier protein (R04957, EC 2.3.1.179). Catalysed by 3-oxoacyl-[acyl-carrier-protein] synthase II: fabF.
Octanoyl-[acp] + Malonyl-[acyl-carrier protein] => 3-Oxodecanoyl-[acp]. Octanoyl-[acp] + Malonyl-[acyl-carrier protein] <=> 3-Oxodecanoyl-[acp] + CO2 + Acyl-carrier protein (R04960, EC 2.3.1.179). Catalysed by 3-oxoacyl-[acyl-carrier-protein] synthase II: fabF.
Decanoyl-[acp] + Malonyl-[acyl-carrier protein] => 3-Oxododecanoyl-[acp]. Decanoyl-[acp] + Malonyl-[acyl-carrier protein] <=> 3-Oxododecanoyl-[acp] + CO2 + Acyl-carrier protein (R04963, EC 2.3.1.179). Catalysed by 3-oxoacyl-[acyl-carrier-protein] synthase II: fabF.
Dodecanoyl-[acyl-carrier protein] + Malonyl-[acyl-carrier protein] => 3-Oxotetradecanoyl-[acp]. Dodecanoyl-[acyl-carrier protein] + Malonyl-[acyl-carrier protein] <=> 3-Oxotetradecanoyl-[acp] + CO2 + Acyl-carrier protein (R04726, EC 2.3.1.179). Catalysed by 3-oxoacyl-[acyl-carrier-protein] synthase II: fabF.
Tetradecanoyl-[acp] + Malonyl-[acyl-carrier protein] => 3-Oxohexadecanoyl-[acp]. Tetradecanoyl-[acp] + Malonyl-[acyl-carrier protein] <=> 3-Oxohexadecanoyl-[acp] + CO2 + Acyl-carrier protein (R04968, EC 2.3.1.179). Catalysed by 3-oxoacyl-[acyl-carrier-protein] synthase II: fabF.
Acetyl-CoA <=> Malonyl-CoA. ATP + Acetyl-CoA + HCO3- <=> ADP + Orthophosphate + Malonyl-CoA (R00742, EC 6.4.1.2). Catalysed by acetyl-CoA carboxylase, biotin carboxylase subunit: accC (R4T48_08695).
Acyl-[acyl-carrier protein] + Malonyl-[acyl-carrier protein] => 3-Oxoacyl-[acyl-carrier protein]. Acyl-[acyl-carrier protein] + Malonyl-[acyl-carrier protein] <=> 3-Oxoacyl-[acyl-carrier protein] + CO2 + Acyl-carrier protein (R02768, EC 2.3.1.179). Catalysed by 3-oxoacyl-[acyl-carrier-protein] synthase II: fabF.
Hexadecanoyl-[acp] + Malonyl-[acyl-carrier protein] => 3-Oxostearoyl-[acp]. Hexadecanoyl-[acp] + Malonyl-[acyl-carrier protein] <=> 3-Oxostearoyl-[acp] + Acyl-carrier protein + CO2 (R07762, EC 2.3.1.179). Catalysed by 3-oxoacyl-[acyl-carrier-protein] synthase II: fabF.
